Lipopolysaccharide biosynthesis - Cronobacter malonaticus LMG 23826
KEGG pathway cmj00540
Organism: Cronobacter malonaticus LMG 23826 (Prokaryotes > Bacteria > Enterobacteria > Cronobacter)
Projected from a reference pathway through KEGG orthologs, so not all of it need apply to this organism.
Class: Metabolism > Glycan biosynthesis and metabolism

[KDO2-lipid A biosynthesis, Raetz pathway, LpxL-LpxM type (module M00060, complete in this genome)]
(1) UDP-N-acetyl-alpha-D-glucosamine => UDP-3-O-(3-hydroxytetradecanoyl)-N-acetylglucosamine. (3R)-3-Hydroxytetradecanoyl-[acyl-carrier protein] + UDP-N-acetyl-alpha-D-glucosamine <=> Acyl-carrier protein + UDP-3-O-(3-hydroxytetradecanoyl)-N-acetylglucosamine (R04567, EC 2.3.1.129). Catalysed by UDP-N-acetylglucosamine acyltransferase: AFK66_015670.
(2) UDP-3-O-(3-hydroxytetradecanoyl)-N-acetylglucosamine => UDP-3-O-(3-hydroxytetradecanoyl)-D-glucosamine. UDP-3-O-(3-hydroxytetradecanoyl)-N-acetylglucosamine + H2O <=> UDP-3-O-(3-hydroxytetradecanoyl)-D-glucosamine + Acetate (R04587, EC 3.5.1.108). Catalysed by UDP-3-O-[3-hydroxymyristoyl] N-acetylglucosamine deacetylase: lpxC (AFK66_016100).
(3) UDP-3-O-(3-hydroxytetradecanoyl)-D-glucosamine => UDP-2,3-bis(3-hydroxytetradecanoyl)glucosamine. UDP-3-O-(3-hydroxytetradecanoyl)-D-glucosamine + (3R)-3-Hydroxytetradecanoyl-[acyl-carrier protein] <=> UDP-2,3-bis(3-hydroxytetradecanoyl)glucosamine + Acyl-carrier protein (R04550, EC 2.3.1.191). Catalysed by UDP-3-O-[3-hydroxymyristoyl] glucosamine N-acyltransferase: lpxD (AFK66_015680).
(4) UDP-2,3-bis(3-hydroxytetradecanoyl)glucosamine => Lipid X. UDP-2,3-bis(3-hydroxytetradecanoyl)glucosamine + H2O <=> UMP + Lipid X (R04549, EC 3.6.1.54). Catalysed by UDP-2,3-diacylglucosamine hydrolase: AFK66_014245.
(5) UDP-2,3-bis(3-hydroxytetradecanoyl)glucosamine + Lipid X => Lipid A disaccharide. UDP-2,3-bis(3-hydroxytetradecanoyl)glucosamine + Lipid X <=> UDP + Lipid A disaccharide (R04606, EC 2.4.1.182). Catalysed by lipid-A-disaccharide synthase: lpxB (AFK66_015665).
(6) Lipid A disaccharide => 2,3,2'3'-Tetrakis(3-hydroxytetradecanoyl)-D-glucosaminyl-1,6-beta-D-glucosamine 1,4'-bisphosphate. ATP + Lipid A disaccharide <=> ADP + 2,3,2'3'-Tetrakis(3-hydroxytetradecanoyl)-D-glucosaminyl-1,6-beta-D-glucosamine 1,4'-bisphosphate (R04657, EC 2.7.1.130). Catalysed by tetraacyldisaccharide 4'-kinase: lpxK (AFK66_012675).
(7) 2,3,2'3'-Tetrakis(3-hydroxytetradecanoyl)-D-glucosaminyl-1,6-beta-D-glucosamine 1,4'-bisphosphate => 3-Deoxy-D-manno-octulosonyl-lipid IV(A). 2,3,2'3'-Tetrakis(3-hydroxytetradecanoyl)-D-glucosaminyl-1,6-beta-D-glucosamine 1,4'-bisphosphate + CMP-3-deoxy-D-manno-octulosonate <=> 3-Deoxy-D-manno-octulosonyl-lipid IV(A) + CMP (R04658, EC 2.4.99.12). Catalysed by 3-deoxy-D-manno-octulosonic-acid transferase: AFK66_000390.
(8) 3-Deoxy-D-manno-octulosonyl-lipid IV(A) => KDO2-lipid IVA. 3-Deoxy-D-manno-octulosonyl-lipid IV(A) + CMP-3-deoxy-D-manno-octulosonate <=> KDO2-lipid IVA + CMP (R05074, EC 2.4.99.13). Catalysed by 3-deoxy-D-manno-octulosonic-acid transferase: AFK66_000390.
(9) KDO2-lipid IVA => Lauroyl-KDO2-lipid IV(A). Reaction R05146. No gene is listed for this step.
(10) Lauroyl-KDO2-lipid IV(A) => KDO2-lipid A. Reaction R05075. No gene is listed for this step.

[Further reactions]
  1-Dephospho-KDO2-lipid A => 1-PEtN-KDO2-lipid A. Phosphatidylethanolamine + 1-Dephospho-KDO2-lipid A <=> Diacylglycerol + 1-PEtN-KDO2-lipid A (R12202, EC 2.7.8.43). Catalysed by lipid A ethanolaminephosphotransferase: AFK66_010535.
  KDO2-lipid A => KDO2-lipid A 1-diphosphate. di-trans,poly-cis-Undecaprenyl diphosphate + KDO2-lipid A <=> di-trans,poly-cis-Undecaprenyl phosphate + KDO2-lipid A 1-diphosphate (R11186, EC 2.7.4.29). Catalysed by Kdo2-lipid A phosphotransferase: AFK66_006380.
  KDO2-lipid A => PEtN-KDO2-lipid A. Phosphatidylethanolamine + KDO2-lipid A <=> 1,2-Diacyl-sn-glycerol + PEtN-KDO2-lipid A (R11204, EC 2.7.8.42). Catalysed by KDO II ethanolaminephosphotransferase: AFK66_000815.
  KDO2-lipid A => KDO2-lipid A 1-(2-aminoethyl diphosphate). Phosphatidylethanolamine + KDO2-lipid A <=> Diacylglycerol + KDO2-lipid A 1-(2-aminoethyl diphosphate) (R11555, EC 2.7.8.43). Catalysed by lipid A ethanolaminephosphotransferase: AFK66_010535.
  KDO2-lipid A 1-(2-aminoethyl diphosphate) => KDO2-lipid A 1,4'-bis(2-aminoethyl diphosphate). Phosphatidylethanolamine + KDO2-lipid A 1-(2-aminoethyl diphosphate) <=> Diacylglycerol + KDO2-lipid A 1,4'-bis(2-aminoethyl diphosphate) (R11557, EC 2.7.8.43). Catalysed by lipid A ethanolaminephosphotransferase: AFK66_010535.
  3-Deoxy-D-manno-octulosonyl-lipid IV(A) + CMP-3-deoxy-D-manno-octulosonate <=> Di[3-deoxy-D-manno-octulosonyl]-lipid IV(A) + CMP (R06285, EC 2.4.99.13). Catalysed by 3-deoxy-D-manno-octulosonic-acid transferase: AFK66_000390.

[Other genes on the map]
  AFK66_012205: lipid
  AFK66_007670: lipid
  AFK66_013960: phospholipid:lipid
  AFK66_015090: lipid
  AFK66_000430: ADP-heptose--LPS heptosyltransferase [K02841; EC 2.4.99.23]
  AFK66_000435: ADP-heptose--LPS heptosyltransferase [K02843; EC 2.4.99.24]
  AFK66_023155: glycosyl transferase family 9 [K02849; EC 2.4.99.25]
  AFK66_023170: glycosyl transferase [K19354; EC 2.4.1.-]
  AFK66_023160: glycosyl transferase family 1 [K02844; EC 2.4.1.-]
  AFK66_023145: glycosyl hydrolase family 1 [K02840; EC 2.4.1.-]
  AFK66_023140: O-antigen ligase [K02847; EC 2.4.99.26]

[Modules complete in this genome]
  KDO2-lipid A biosynthesis, Raetz pathway, LpxL-LpxM type (M00060)
